Gut microbiome atlas model msp_0068: Exchange and demand reactions
Organism: [Eubacterium] rectale (metagenomic species pangenome msp_0068)
138 reactions.

Boundary reactions, boundary, both ways: Cl-; Cu2+; Mg; Ca2+; H2O; H2; Fe2+; fe3; L-Alanine; L-Arginine; L-Asparagine; L-Aspartate; L-Cysteine; L-Glutamate; L-Glutamine; L-Histidine; L-Isoleucine; L-Leucine; L-Lysine; L-Methionine; L-Phenylalanine; L-Threonine; L-Tryptophan; L-Tyrosine; L-Valine; Glycine; L-Proline; Mn2+; Co2+; Folate; H+; Zn2+; L-Serine.
Boundary reactions, boundary, enters the system: Sulfate; Phosphate; D-Glucose; Adenosine; AMP; Deoxyadenosine; Deoxycytidine; D-Ribose; Heme; HYXN; Inosine; LACT; L-Arabinose; Maltose; Niacin; Pyridoxal; Riboflavin; Sucrose; Thyminose; Uracil; Uridine; D-Arabinose; Nitrate; PAN; D-Fructose; D-Mannose; beta D-Galactose; Starch; Melibiose; Sulfite.
Boundary reactions, boundary, leaves the system: NH3; Biomass; Butyrate; D-Lactate; Ethanol; Formate; L-Lactate; Propionate; CO2; Acetate; Succinate; H2S; Acetaldehyde; Choline; Acetoacetate; Formaldehyde; Fumarate; indol; Isovaleric acid.
Boundary reactions, boundary, closed by default: Nitrite; O2; Amylotriose; BIOT; Cytidine; Cytosine; D-Alanine; Deoxyguanosine; Deoxyinosine; Deoxyuridine; D-Serine; Glycerol; GSH; Guanine; Homocysteine; L-Inositol; Ornithine; PPi; XAN; 5'-Deoxyadenosine; Calomide; Carnosine; Cbl; Citrate; Cys-Gly; Dulcose; Glycolaldehyde; Maltohexaose; Methanol; N-Acetyl-D-glucosamine; PM; Putrescine; Sorbitol; Spermidine; Taurine; Thiamin; TRHL; Adenine; Nicotinamide; D-Glutamate; N-Acetyl-D-mannosamine; Siroheme; Selenate; Menaquinone 7; 2-Demethylmenaquinone 8; Menaquinone 8; Ubiquinone-8; ABEE; Neu5Ac; Nicotinamide ribonucleotide; 1,2-Diacyl-sn-glycerol dioctadecanoyl; L-Fucose; Arabinan; Amylose; Melitose; H2O2.